Glycogen biosynthesis in Gluconacetobacter asukensis

Class: Glycan biosynthesis. Proteins placed by automatic annotation (unreviewed entries).

Member: starch synthase (EC 2.4.1.21). Genes: glgA (HLH35_06095, A0A7W4IZ70)
  [(1->4)-alpha-D-glucosyl](n) + ADP-alpha-D-glucose = [(1->4)-alpha-D-glucosyl](n+1) + ADP + H(+) [RHEA:18189]
Other members. Genes: glgB (HLH35_06100, A0A7W4IZF6)
